AGORA2 Bacillus megaterium DSM319: Citric acid cycle
Organism: Bacillus megaterium DSM319
24 reactions and 27 genes.

1. succinate dehyrdogenase, EC 1.3.99.1
   FADH2 + Ubiquinone-8 <-> FAD + Ubiquinol-8  (cytosol)
   Genes: (g.2568.peg.4277 and (g.2568.peg.4302 or g.2568.peg.2892)) or g.2568.peg.4477
   MetaNetX MNXR84240

2. 3-Carboxy-1-hydroxypropyl-ThPP:lipoamide, EC 1.2.4.2
   3-Carboxy-1-hydroxypropyl-ThPP + lipoamide <-> S-Succinyldihydrolipoamide + Thiamine diphosphate  (cytosol)
   Genes: 592022.4.2905_12.peg or 592022.4.2906_11.peg
   MetaNetX MNXR79613

3. 2-oxoglutarate dehydrogenase, EC 1.2.4.2
   2-Oxoglutarate + H+ + Thiamine diphosphate -> 3-Carboxy-1-hydroxypropyl-ThPP + CO2  (cytosol)
   Genes: 592022.4.2905_12.peg or 592022.4.2906_11.peg
   MetaNetX MNXR70375

4. ATP-Citrate Lyase, EC 2.3.3.8, 4.1.3.6
   ATP + Citrate + CoA -> Acetyl-CoA + ADP + Oxaloacetate + phosphate  (cytosol)
   Genes: g.2568.peg.701 or g.2568.peg.930
   Rhea 21163; KEGG R00352; MetaNetX MNXR95268

5. citrate synthase, EC 2.3.3.1, 2.3.3.16, 2.3.3.3
   Acetyl-CoA + H2O + Oxaloacetate -> Citrate + CoA + H+  (cytosol)

6. Aconitase, EC 4.2.1.3
   Citrate <-> Isocitrate  (cytosol)
   Rhea 10339; KEGG R01324; MetaNetX MNXR95384

7. aconitase (half-reaction B, Isocitrate hydro-lyase), EC 4.2.1.3
   cis-Aconitate + H2O <-> Isocitrate  (cytosol)
   Genes: g.2568.peg.1356 and g.2568.peg.1356
   MetaNetX MNXR30609

8. Isocitrate Dehydrogenase (NADP), EC 1.1.1.42
   Isocitrate + NADP+ -> 2-Oxoglutarate + CO2 + NADPH  (cytosol)
   Genes: 592022.4.4753_7.peg

9. Isocitrate lyase, EC 4.1.3.1
   Isocitrate -> glyoxylate + Succinate  (cytosol)
   Genes: 592022.4.546_41.peg
   MetaNetX MNXR31733

10. succinate dehydrogenase, EC 1.3.5.2
   FAD + Succinate <-> FADH2 + Fumarate  (cytosol)
   Genes: g.2568.peg.4477 and g.2568.peg.4277 and (g.2568.peg.2892 or g.2568.peg.4302)
   MetaNetX MNXR82874

11. fumarate reductase, EC 1.3.99.1
   Fumarate + Ubiquinol-8 -> Ubiquinone-8 + Succinate  (cytosol)

12. succinate dehydrogenase (irreversible), EC 1.3.5.2
   Ubiquinone-8 + Succinate -> Fumarate + Ubiquinol-8  (cytosol)
   Genes: 592022.4.4708_32.peg
   MetaNetX MNXR69008

13. Fumarase, EC 4.2.1.2
   Fumarate + H2O <-> L-malate  (cytosol)
   Genes: 592022.4.2231_36.peg or 592022.4.337_34.peg
   Rhea 12463; KEGG R01082; MetaNetX MNXR99705

14. (S)-Malate:FAD oxidoreductase, irreversible
   FAD + L-malate -> FADH2 + Oxaloacetate  (cytosol)
   Genes: g.2568.peg.2654 or g.2568.peg.1083

15. Malate Dehydrogenase, EC 1.1.1.299, 1.1.1.37
   L-malate + NAD+ <-> H+ + NADH + Oxaloacetate  (cytosol)
   Genes: 592022.4.3637_38.peg or 592022.4.4752_38.peg
   Rhea 21435; KEGG R00342; MetaNetX MNXR101439

16. ITP oxaloacetate carboxy lyase adding ITP phosphoenolpyruvate forming, irreversible
   ITP(3-) + Oxaloacetate -> CO2 + IDP(3-) + Phosphoenolpyruvate  (cytosol)
   Genes: g.2568.peg.3220

17. Oxaloacetate synthase, reversible, EC 2.3.3.1, 2.3.3.3, 4.1.3.7
   Citrate + CoA + H+ <-> Acetyl-CoA + H2O + Oxaloacetate  (cytosol)
   Genes: 592022.4.3059.peg or 592022.4.4754.peg
   MetaNetX MNXR1298

18. phosphoenolpyruvate carboxykinase, EC 4.1.1.49
   ATP + Oxaloacetate -> ADP + CO2 + Phosphoenolpyruvate  (cytosol)
   Genes: 592022.4.4847_20.peg

19. malic enzyme (NAD), EC 1.1.1.38
   L-malate + NAD+ -> CO2 + NADH + Pyruvate  (cytosol)
   Genes: g.2568.peg.3754 or g.2568.peg.1690 or g.2568.peg.1280
   MetaNetX MNXR3470

20. succinate dehydrogenase (irreversible) (menaquinone8)
   Menaquinone 8 + Succinate -> Fumarate + Menaquinol 8  (cytosol)
   Genes: 592022.4.4708_32.peg

21. succinyl-CoA synthetase (ADP-forming), EC 6.2.1.5
   ATP + CoA + Succinate <-> ADP + phosphate + Succinyl-CoA  (cytosol)
   Genes: 592022.4.4187_20.peg or 592022.4.4188_21.peg
   MetaNetX MNXR4958

22. succinyl-CoA:enzyme N6-(dihydrolipoyl)lysine S-succinyltransferase, irreversible
   dihydrolipoamide + Succinyl-CoA -> S-Succinyldihydrolipoamide + CoA  (cytosol)
   Genes: 592022.4.2905_12.peg or 592022.4.2906_11.peg

23. aconitase (half-reaction A, Citrate hydro-lyase), EC 4.2.1.3
   Citrate <-> cis-Aconitate + H2O  (cytosol)
   Genes: g.2568.peg.1356 and g.2568.peg.1356
   MetaNetX MNXR443

24. Citrate Lyase, EC 4.1.3.6
   Citrate -> Acetate + Oxaloacetate  (cytosol)
   Rhea 10763; KEGG R00362; MetaNetX MNXR96731